Organism: Eragrostis curvula
Source: MapMan bin assignment (PLAZA 5.0)

Component CPSF160/Yhh1 (1):
EJB05_40381

Phosphatase component Ssu72 (3):
EJB05_02488, EJB05_29250, EJB05_02432

Component CPSF100/Ydh1 (2):
EJB05_44117 EJB05_44158

Nuclease component CPSF73-I (5):
EJB05_22200 EJB05_46478 EJB05_03643 EJB05_46498 EJB05_22164

Nuclease component CPSF73-II (1):
EJB05_42945

Component CPSF30/Yth1 (1):
EJB05_41953

Component Fip1 (1):
EJB05_04780

Component Pfs2/FY (2):
EJB05_18795, EJB05_43335

Ubiquitin ligase component PQT3/MPE1 (1):
EJB05_22256

Component Symplekin/Pta1 (2):
EJB05_10391, EJB05_17332

MapMan bin: RNA processing > RNA 3'-end processing > mRNA polyadenylation > Cleavage and Polyadenylation Specificity Factor (CPSF) complex
Identifier: 16.3.1.2
Parent bin: RNA processing > RNA 3'-end processing > mRNA polyadenylation
Child terms with annotated genes: RNA processing > RNA 3'-end processing > mRNA polyadenylation > Cleavage and Polyadenylation Specificity Factor (CPSF) complex > component CPSF160/Yhh1 (1); RNA processing > RNA 3'-end processing > mRNA polyadenylation > Cleavage and Polyadenylation Specificity Factor (CPSF) complex > phosphatase component Ssu72 (3); RNA processing > RNA 3'-end processing > mRNA polyadenylation > Cleavage and Polyadenylation Specificity Factor (CPSF) complex > component CPSF100/Ydh1 (2); RNA processing > RNA 3'-end processing > mRNA polyadenylation > Cleavage and Polyadenylation Specificity Factor (CPSF) complex > nuclease component CPSF73-I (5); RNA processing > RNA 3'-end processing > mRNA polyadenylation > Cleavage and Polyadenylation Specificity Factor (CPSF) complex > nuclease component CPSF73-II (1); RNA processing > RNA 3'-end processing > mRNA polyadenylation > Cleavage and Polyadenylation Specificity Factor (CPSF) complex > component CPSF30/Yth1 (1); RNA processing > RNA 3'-end processing > mRNA polyadenylation > Cleavage and Polyadenylation Specificity Factor (CPSF) complex > component Fip1 (1); RNA processing > RNA 3'-end processing > mRNA polyadenylation > Cleavage and Polyadenylation Specificity Factor (CPSF) complex > component Pfs2/FY (2); RNA processing > RNA 3'-end processing > mRNA polyadenylation > Cleavage and Polyadenylation Specificity Factor (CPSF) complex > ubiquitin ligase component PQT3/MPE1 (1); RNA processing > RNA 3'-end processing > mRNA polyadenylation > Cleavage and Polyadenylation Specificity Factor (CPSF) complex > component Symplekin/Pta1 (2)
